Iron-sulfur cluster biosynthesis in Anaerospora hongkongensis

Class: Cofactor biosynthesis. Proteins placed by automatic annotation (unreviewed entries).

Member: cysteine desulfurase (EC 2.8.1.7). Genes: iscS (EV210_11084, A0A4V2Q8E7)
  (sulfur carrier)-H + L-cysteine = (sulfur carrier)-SH + L-alanine [RHEA:43892]
